A KEGG organism pathway
Organism: Borrelia crocidurae (Prokaryotes > Bacteria > Spirochaetota > Borrelia)
Genes are placed on KEGG's reference pathway by orthology. The organism may not use every step.

Reactions:
- Cys-Gly => Glycine + L-Cysteine. Cys-Gly + H2O <=> L-Cysteine + Glycine (R00899, EC 3.4.13.-). Catalysed by dipeptidase D: Q7M_616.
- R-S-Cysteinylglycine => S-Substituted L-cysteine + Glycine. R-S-Cysteinylglycine + H2O <=> S-Substituted L-cysteine + Glycine (R04951, EC 3.4.13.-). Catalysed by dipeptidase D: Q7M_616.
- NADP+ => NADPH. 6-Phospho-D-gluconate + NADP+ <=> D-Ribulose 5-phosphate + CO2 + NADPH + H+ (R01528, EC 1.1.1.44). Catalysed by 6-phosphogluconate dehydrogenase: Q7M_569.
- NADP+ => NADPH. beta-D-Glucose 6-phosphate + NADP+ <=> D-Glucono-1,5-lactone 6-phosphate + NADPH + H+ (R02736, EC 1.1.1.363, 1.1.1.49). Catalysed by glucose-6-phosphate 1-dehydrogenase: Q7M_645.

Name of this pathway: Glutathione metabolism - Borrelia crocidurae
KEGG pathway bcw00480
Class: Metabolism > Metabolism of other amino acids
